Proline degradation in Sideroxyarcus emersonii MIZ01

Genome GCF_021654335.1 (Betaproteobacteria); 1 of 2 orthologous groups present.

- AdhE, Succinate-semialdehyde dehydrogenase (COG1012; EC 1.2.1.16): L6418_RS09550 (WP_237246691.1, 500 aa)
  (1) succinate semialdehyde + NADP(+) + H2O = succinate + NADPH + 2 H(+). (2) succinate semialdehyde + NAD(+) + H2O = succinate + NADH + 2 H(+)
Not found in this genome: PutA (COG0506)
